EMBL GEMs Desulfomicrobium baculatum DSM 4028: Threonine and Lysine Metabolism
Organism: Desulfomicrobium baculatum DSM 4028
12 reactions and 13 genes.
The model file names no subsystems; reactions are grouped by the subsystem or pathway that their identifiers have in BiGG, VMH, KEGG or MetaCyc, so a group may be only a fragment of its pathway.

1. Aspartate kinase (ASPK), EC 2.7.2.4
   L-Aspartate + ATP <-> 4-Phospho-L-aspartate + ADP  (cytosol)
   Genes: WP_015772923.1 or WP_015773539.1

2. Aspartate-semialdehyde dehydrogenase (ASAD), EC 1.2.1.11
   L-Aspartate 4-semialdehyde + Nicotinamide adenine dinucleotide phosphate + Phosphate <-> 4-Phospho-L-aspartate + H+ + Nicotinamide adenine dinucleotide phosphate - reduced  (cytosol)
   Genes: WP_015773939.1

3. Homoserine dehydrogenase (NADPH) (HSDy), EC 1.1.1.3
   L-Homoserine + Nicotinamide adenine dinucleotide phosphate <-> L-Aspartate 4-semialdehyde + H+ + Nicotinamide adenine dinucleotide phosphate - reduced  (cytosol)
   Genes: WP_050762123.1

4. Dihydrodipicolinate synthase (DHDPS)
   L-Aspartate 4-semialdehyde + Pyruvate -> 2,3-Dihydrodipicolinate + H+ + 2 H2O  (cytosol)
   Genes: WP_015772870.1

5. Dihydrodipicolinate reductase (NADPH) (DHDPRy), EC 1.3.1.26
   2,3-Dihydrodipicolinate + H+ + Nicotinamide adenine dinucleotide phosphate - reduced -> Nicotinamide adenine dinucleotide phosphate + 2,3,4,5-Tetrahydrodipicolinate  (cytosol)
   Genes: WP_015774253.1 or WP_081434363.1

6. Tetrahydrodipicolinate succinylase (THDPS), EC 2.3.1.117
   H2O + Succinyl-CoA + 2,3,4,5-Tetrahydrodipicolinate -> Coenzyme A + N-Succinyl-2-L-amino-6-oxoheptanedioate  (cytosol)
   Genes: WP_015775419.1

7. Succinyldiaminopimelate transaminase (SDPTA), EC 2.6.1.17
   2-Oxoglutarate + N-Succinyl-LL-2,6-diaminoheptanedioate <-> L-Glutamate + N-Succinyl-2-L-amino-6-oxoheptanedioate  (cytosol)

8. Homoserine kinase (HSK), EC 2.7.1.39
   ATP + L-Homoserine -> ADP + H+ + O-Phospho-L-homoserine  (cytosol)

9. Threonine synthase (THRS), EC 4.2.3.1
   H2O + O-Phospho-L-homoserine -> Phosphate + L-Threonine  (cytosol)
   Genes: WP_015775534.1

10. Succinyl-diaminopimelate desuccinylase (SDPDS), EC 3.5.1.18
   H2O + N-Succinyl-LL-2,6-diaminoheptanedioate -> LL-2,6-Diaminoheptanedioate + Succinate  (cytosol)
   Genes: WP_012805249.1 or WP_015774226.1

11. Diaminopimelate epimerase (DAPE), EC 5.1.1.7
   LL-2,6-Diaminoheptanedioate <-> Meso-2,6-Diaminoheptanedioate  (cytosol)
   Genes: WP_015772871.1

12. Diaminopimelate decarboxylase (DAPDC), EC 4.1.1.20
   Meso-2,6-Diaminoheptanedioate + H+ -> CO2 + L-Lysine  (cytosol)
   Genes: WP_015773656.1

Genes: WP_015773939.1, WP_015772923.1, WP_015773539.1, WP_015773656.1, WP_015772871.1, WP_015774253.1, WP_081434363.1, WP_015772870.1, WP_050762123.1, WP_012805249.1, WP_015774226.1, WP_015775419.1, WP_015775534.1